A KEGG organism pathway
Organism: Rothia terrae (Prokaryotes > Bacteria > Actinomycetota > Rothia)
Genes are placed on KEGG's reference pathway by orthology. The organism may not use every step.

[Reactions]
* L-Glutamate => L-Glutamyl 5-phosphate. ATP + L-Glutamate <=> ADP + L-Glutamyl 5-phosphate (R00239, EC 2.7.2.11). Catalysed by glutamate 5-kinase: IDM49_05510.
* L-Glutamyl 5-phosphate => L-Glutamate 5-semialdehyde. L-Glutamate 5-semialdehyde + Orthophosphate + NADP+ <=> L-Glutamyl 5-phosphate + NADPH + H+ (R03313, EC 1.2.1.41). Catalysed by glutamate-5-semialdehyde dehydrogenase: IDM49_05515.

This pathway is Carbapenem biosynthesis - Rothia terrae.
KEGG pathway rter00332
Class: Metabolism > Biosynthesis of other secondary metabolites
